Menaquinone biosynthesis in Arthrobacter alpinus

Class: Quinol/quinone metabolism. Proteins placed by automatic annotation (unreviewed entries).

Sub-pathway: menaquinol from 1,4-dihydroxy-2-naphthoate
Step 1 of 2: 1,4-dihydroxy-2-naphthoate polyprenyltransferase (EC 2.5.1.74). Genes: menA (AOC05_13825, A0A0M5LXY1)
  an all-trans-polyprenyl diphosphate + 1,4-dihydroxy-2-naphthoate + H(+) = a 2-demethylmenaquinol + CO2 + diphosphate [RHEA:26478]
Step 2 of 2: demethylmenaquinone methyltransferase (EC 2.1.1.163). Genes: menG (AOC05_14250, A0A0M3UGJ5), menG (AOC05_13565, A0A0M4QH55)
  a 2-demethylmenaquinol + S-adenosyl-L-methionine = a menaquinol + S-adenosyl-L-homocysteine + H(+) [RHEA:42640]

Not placed at a step:
Member: o-succinylbenzoate synthase (EC 4.2.1.113). Genes: menC (AOC05_13595, A0A0M3UHC8)
  (1R,6R)-6-hydroxy-2-succinyl-cyclohexa-2,4-diene-1-carboxylate = 2-succinylbenzoate + H2O [RHEA:10196]
Member: 2-succinyl-5-enolpyruvyl-6-hydroxy-3-cyclohexene-1-carboxylic-acid synthase (EC 2.2.1.9). Genes: menD (AOC05_13590, A0A0M3UGP8)
  isochorismate + 2-oxoglutarate + H(+) = 5-enolpyruvoyl-6-hydroxy-2-succinyl-cyclohex-3-ene-1-carboxylate + CO2 [RHEA:25593]
Member: 1,4-dihydroxy-2-naphthoyl-CoA synthase (EC 4.1.3.36). Genes: menB (AOC05_13815, A0A0M4QY12)
  2-succinylbenzoyl-CoA + H(+) = 1,4-dihydroxy-2-naphthoyl-CoA + H2O [RHEA:26562]
